Urea degradation in Crenothrix polyspora

Class: Nitrogen metabolism. Proteins placed by automatic annotation (unreviewed entries).

Sub-pathway: CO(2) and NH(3) from urea (urease route)
Step 1 of 1: urease (EC 3.5.1.5). Genes: ureB (CRENPOLYSF1_900031, A0A1R4HJW8), ureC (CRENPOLYSF1_900032, A0A1R4HJX6), ureA (CRENPOLYSF1_900030, A0A1R4HJZ0)
  urea + 2 H2O + H(+) = hydrogencarbonate + 2 NH4(+) [RHEA:20557]
